Other glycan degradation - Dolichospermum flos-aquae
KEGG pathway dfs00511
Organism: Dolichospermum flos-aquae (Prokaryotes > Bacteria > Cyanobacteriota > Dolichospermum)
The steps and any description are KEGG's general ones. This genome's genes are matched to them by orthology.
Class: Metabolism > Glycan biosynthesis and metabolism

Genes
* HGD76_04205: alpha-mannosidase [K01191; EC 3.2.1.24]
* HGD76_13285: bile acid beta-glucosidase [K17108; EC 3.2.1.45]
